RNA processing > mRNA sequestration > mRNA endoribonuclease (G3BP)
Carica papaya, MapMan bin assignment (PLAZA 5.0)

Identifier: 16.8.1
Parent bin: RNA processing > mRNA sequestration

Genes assigned to this bin (5):
- Cpa.g.sc14.183
- Cpa.g.sc34.104
- Cpa.g.sc59.3
- Cpa.g.sc746.3
- Cpa.g.sc87.25
